Selenocysteinyl-tRNA(Sec) biosynthesis in Streptomyces fagopyri

Class: Aminoacyl-tRNA biosynthesis. Proteins placed by automatic annotation (unreviewed entries).

Sub-pathway: L-seryl-tRNA(Sec) from L-serine and tRNA(Sec)
Step 1 of 1: serine--tRNA ligase (EC 6.1.1.11). Genes: serS (GFH48_21050, A0A5Q0LEH2)
  tRNA(Ser) + L-serine + ATP = L-seryl-tRNA(Ser) + AMP + diphosphate + H(+) [RHEA:12292]
  tRNA(Sec) + L-serine + ATP = L-seryl-tRNA(Sec) + AMP + diphosphate + H(+) [RHEA:42580]
